Nitrogen metabolism in Prevotella scopos JCM 17725 W2052
Subsystem of EMBL GEMs Prevotella scopos JCM 17725 W2052, a genome-scale metabolic model of Prevotella scopos JCM 17725 W2052. It holds 3 reactions and 4 genes.
The model file names no subsystems; reactions are grouped by the subsystem or pathway that their identifiers have in BiGG, VMH, KEGG or MetaCyc, so a group may be only a fragment of its pathway.

1. Agmatine deaminase (AGMDA), EC 3.5.3.12
   Agmatine + H2O -> H+ + Ammonium + N-Carbamoylputrescine  (cytosol)
   Genes: WP_025838195.1

2. N-carbamoylputrescine amidohydrolase (CBPAH)
   2 H+ + 2 H2O + N-Carbamoylputrescine -> Bicarbonate + Ammonium + Putrescine  (cytosol)
   Genes: WP_025838197.1

3. Nitric oxide reductase (rubredoxin) (NORRDX)
   2 H+ + 2 Nitric oxide + 2 Rubredoxin reduced -> H2O + Nitrous oxide + 2 Rubredoxin oxidized  (cytosol)
   Genes: WP_025837123.1 and WP_025839407.1

Genes: WP_025838195.1, WP_025838197.1, WP_025837123.1, WP_025839407.1